Propanoyl-CoA degradation in Caulobacter vibrioides CB15

Class: Metabolic intermediate metabolism. Proteins placed by automatic annotation (unreviewed entries).

Sub-pathway: succinyl-CoA from propanoyl-CoA
Step 1 of 3: propionyl-CoA carboxylase (EC 6.4.1.3). Genes: CC_2179 (Q9A6B5)
  propanoyl-CoA + hydrogencarbonate + ATP = (S)-methylmalonyl-CoA + ADP + phosphate + H(+) [RHEA:23720]
